Organism: Legionella erythra. Proteins placed by automatic annotation (unreviewed entries).

Member: magnesium chelatase (EC 6.6.1.1). Genes: bchI (Lery_1657, A0A0W0TQR0)
  protoporphyrin IX + Mg(2+) + ATP + H2O = Mg-protoporphyrin IX + ADP + phosphate + 3 H(+) [RHEA:13961]

Pathway: bacteriochlorophyll biosynthesis (porphyrin-containing compound metabolism) in Legionella erythra.
